Organism: Lactuca sativa
Source: MapMan bin assignment (PLAZA 5.0)

Component (1):
Lsat_1_v5_gn_2_40760

Component (2):
Lsat_1_v5_gn_5_89460, Lsat_1_v5_gn_7_50141

MapMan bin: Protein biosynthesis > translation initiation > mRNA loading > eIF-iso4F unwinding complex
Identifier: 17.4.2.4
Parent bin: Protein biosynthesis > translation initiation > mRNA loading
Child terms with annotated genes: Protein biosynthesis > translation initiation > mRNA loading > eIF-iso4F unwinding complex > component eIF-iso4E (1); Protein biosynthesis > translation initiation > mRNA loading > eIF-iso4F unwinding complex > component eIF-iso4G (2)
